Phosphonate and phosphinate metabolism - Rhodovastum atsumiense
KEGG pathway rap00440
Organism: Rhodovastum atsumiense (Prokaryotes > Bacteria > Alphaproteobacteria > Rhodovastum)
The steps and any description are KEGG's general ones. This genome's genes are matched to them by orthology.
Class: Metabolism > Metabolism of other amino acids

Reactions:
* Phosphonoacetaldehyde => Acetaldehyde. Phosphonoacetaldehyde + H2O <=> Acetaldehyde + Orthophosphate (R00747, EC 3.11.1.1). Catalysed by phosphonoacetaldehyde hydrolase: phnX (RHOA_2673).
* Phosphonoacetate => Acetate. Phosphonoacetate + H2O <=> Acetate + Orthophosphate (R00318, EC 3.11.1.2). Catalysed by phosphonoacetate hydrolase: phnA (RHOA_4247).
* alpha-D-Ribose 1-methylphosphonate 5-triphosphate => alpha-D-Ribose 1-methylphosphonate 5-phosphate. alpha-D-Ribose 1-methylphosphonate 5-triphosphate + H2O <=> alpha-D-Ribose 1-methylphosphonate 5-phosphate + Diphosphate (R10186, EC 3.6.1.63). Catalysed by alpha-D-ribose 1-methylphosphonate 5-triphosphate diphosphatase: phnM (RHOA_5305).
* alpha-D-Ribose 1,2-cyclic phosphate 5-phosphate => D-Ribose 1,5-bisphosphate. alpha-D-Ribose 1,2-cyclic phosphate 5-phosphate + H2O <=> D-Ribose 1,5-bisphosphate (R10205, EC 3.1.4.55). Catalysed by phosphoribosyl 1,2-cyclic phosphate phosphodiesterase: RHOA_5564.
* 3-Phosphonopyruvate => Pyruvate. 3-Phosphonopyruvate + H2O <=> Pyruvate + Orthophosphate (R08200, EC 3.11.1.3). Catalysed by phosphonopyruvate hydrolase: pphA (RHOA_5712).
* 2-Aminoethylphosphonate => Phosphonoacetaldehyde. 2-Aminoethylphosphonate + Pyruvate <=> Phosphonoacetaldehyde + L-Alanine (R04152, EC 2.6.1.37). Catalysed by 2-aminoethylphosphonate-pyruvate transaminase: phnW (RHOA_1799), phnW (RHOA_2674).
